DTDP-L-rhamnose biosynthesis in Draconibacterium halophilum

Class: Carbohydrate biosynthesis. Proteins placed by automatic annotation (unreviewed entries).

Member: dTDP-4-dehydrorhamnose 3,5-epimerase (EC 5.1.3.13). Genes: rfbC (G0Q07_08690, A0A6C0RAZ2)
  dTDP-4-dehydro-6-deoxy-alpha-D-glucose = dTDP-4-dehydro-beta-L-rhamnose [RHEA:16969]
Member: dTDP-4-dehydrorhamnose reductase (EC 1.1.1.133). Genes: rfbD (G0Q07_08695, A0A6C0RCH0)
  dTDP-beta-L-rhamnose + NADP(+) = dTDP-4-dehydro-beta-L-rhamnose + NADPH + H(+) [RHEA:21796]
